A KEGG organism pathway
Organism: Staphylococcus simiae (Prokaryotes > Bacteria > Bacilli > Staphylococcus)
Derived from the reference map by orthology, which does not show that the pathway is active here.

[Reactions]
  1-Hydroxymethylnaphthalene => 1-Naphthaldehyde. 1-Hydroxymethylnaphthalene + NAD+ <=> 1-Naphthaldehyde + NADH + H+ (R06917, EC 1.1.1.1). Catalysed by acetaldehyde dehydrogenase / alcohol dehydrogenase: adhE (SAMEA4384339_0115).
  (2-Naphthyl)methanol => 2-Naphthaldehyde. (2-Naphthyl)methanol + NAD+ <=> 2-Naphthaldehyde + NADH + H+ (R06927, EC 1.1.1.1). Catalysed by acetaldehyde dehydrogenase / alcohol dehydrogenase: adhE.

This pathway is Naphthalene degradation - Staphylococcus simiae.
KEGG pathway ssim00626
Class: Metabolism > Xenobiotics biodegradation and metabolism
